Carbohydrate-active enzymes of one genome, by CAZy family (locus or protein name [GenBank protein]).
Glycoside Hydrolases (GH) in 108 proteins; GlycosylTransferases (GT) in 28 proteins; Polysaccharide Lyases (PL) in 1 proteins; Carbohydrate Esterases (CE) in 11 proteins; Carbohydrate-Binding Modules (CBM) in 29 proteins

GH1 (19): CNEO_1103 (fragment) [CAH0435797.1]; CNEO_0737 (GmuD) [CAH0435454.1]; CNEO_4285 (BgL) [CAH0438813.1]; CNEO_3098 [CAH0437680.1]; CNEO_2495 (BgL) [CAH0437117.1]; CNEO_4123 (BgL) [CAH0438655.1]; CNEO_2631 (BgL) [CAH0437245.1]; CNEO_4224 (BgL) [CAH0438754.1]; CNEO_0833 (BgL) [CAH0435547.1]; CNEO_2339 [CAH0436967.1]; CNEO_1661 (BgL) [CAH0436317.1]; CNEO_0432 (BgL) [CAH0435168.1]; CNEO_0972 (GmuD) [CAH0435673.1]; CNEO_3096 [CAH0437678.1]; CNEO_0909 (BgL) [CAH0435612.1]; CNEO_4306 (BgL) [CAH0438834.1]; CNEO_4110 (BglC) [CAH0438644.1]; CNEO_0665 (BgL) [CAH0435388.1]; CNEO_4229 (BgL) [CAH0438759.1]
GH3 (3): CNEO_4114 [CAH0438646.1]; CNEO_4204 [CAH0438734.1]; CNEO_0658 [CAH0435382.1]
GH4 (2): CNEO_4650 (MalA) [CAH0439138.1]; CNEO_4231 [CAH0438761.1]
GH5 (1): CNEO_4128 [CAH0438660.1]
GH8 (1): CNEO_0645 (ReX) [CAH0435369.1]
GH13 (7): CNEO_4308 [CAH0438836.1]; CNEO_1643 [CAH0436300.1]; CNEO_2480 (TreA) [CAH0437102.1]; CNEO_4426 (PulA) [CAH0438946.1]; CNEO_0372 (fragment) [CAH0435110.1]; CNEO_4677 (MalL) [CAH0439163.1]; CNEO_1183 (MalL) [CAH0435875.1]
GH13+CBM26+CBM26+CBM26+CBM26+CBM26+CBM26 (1): CNEO_4275 [CAH0438804.1]
GH16 (2): CNEO_1112 [CAH0435806.1]; CNEO_4215 [CAH0438745.1]
GH16+CBM4+CBM4+CBM4+CBM4 (1): CNEO_1105 [CAH0435799.1]
GH19 (1): CNEO_1706 [CAH0436359.1]
GH20 (1): CNEO_1435 [CAH0436110.1]
GH23 (2): CNEO_3693 [CAH0438243.1]; CNEO_0459 [CAH0435194.1]
GH24 (4): CNEO_0844 [CAH0435556.1]; CNEO_3121 [CAH0437699.1]; CNEO_2747 (fragment) [CAH0437351.1]; CNEO_2709 [CAH0437320.1]
GH25 (1): CNEO_1018 [CAH0435715.1]
GH30 (1): CNEO_4019 [CAH0438558.1]
GH31 (4): CNEO_2491 [CAH0437113.1]; CNEO_0333 [CAH0435073.1]; CNEO_4668 [CAH0439155.1]; CNEO_0657 [CAH0435381.1]
GH32 (3): CNEO_1449 [CAH0436120.1]; CNEO_2774 [CAH0437378.1]; CNEO_4566 (ScrB) [CAH0439061.1]
GH36 (3): CNEO_4136 [CAH0438668.1]; CNEO_2431 [CAH0437054.1]; CNEO_0955 [CAH0435656.1]
GH38 (2): CNEO_4117 [CAH0438649.1]; CNEO_0735 (MgnB) [CAH0435452.1]
GH39 (1): CNEO_2736 [CAH0437342.1]
GH42 (1): CNEO_2555 (GanA) [CAH0437172.1]
GH43 (4): CNEO_2791 (fragment) [CAH0437393.1]; CNEO_3943 [CAH0438487.1]; CNEO_3947 [CAH0438491.1]; CNEO_3939 [CAH0438483.1]
GH43+CBM2+CBM2 (1): CNEO_1651 [CAH0436308.1]
GH43+CBM22+CBM22+CBM91 (1): CNEO_2790 (fragment) [CAH0437392.1]
GH43+CBM6 (1): CNEO_2789 [CAH0437391.1]
GH43+CBM91 (2): CNEO_0634 [CAH0435358.1]; CNEO_0646 (XynB) [CAH0435370.1]
GH51 (2): CNEO_3945 (AbF) [CAH0438489.1]; CNEO_3968 (AbF) [CAH0438511.1]
GH66+CBM61 (1): CNEO_1185 [CAH0435876.1]
GH66+CBM61+CBM61 (1): CNEO_1194 [CAH0435884.1]
GH67 (1): CNEO_0641 (AguA) [CAH0435365.1]
GH77 (1): CNEO_0346 (MalQ) [CAH0435086.1]
GH78 (1): CNEO_3079 [CAH0437664.1]
GH94 (1): CNEO_4016 [CAH0438555.1]
GH113 (1): CNEO_0959 [CAH0435660.1]
GH115 (1): CNEO_0653 [CAH0435377.1]
GH125 (1): CNEO_4115 [CAH0438647.1]
GH126 (3): CNEO_3274 (fragment) [CAH0437845.1]; CNEO_3280 [CAH0437851.1]; CNEO_3273 (fragment) [CAH0437844.1]
GH127 (1): CNEO_3973 [CAH0438516.1]
GH130 (1): CNEO_0966 [CAH0435667.1]
GH146 (2): CNEO_3950 (fragment) [CAH0438493.1]; CNEO_4086 [CAH0438622.1]
GH151 (1): CNEO_2643 [CAH0437257.1]
GH170 (3): CNEO_2756 [CAH0437360.1]; CNEO_0418 [CAH0435154.1]; CNEO_1114 [CAH0435808.1]
GH172 (1): CNEO_1561 [CAH0436224.1]
GH185 (1): CNEO_4658 [CAH0439145.1]
GH190 (1): CNEO_0069 (SleC) [CAH0434818.1]
GHnc (4): CNEO_4250 [CAH0438780.1]; CNEO_4252 [CAH0438781.1]; CNEO_2304 [CAH0436932.1]; CNEO_1955 [CAH0436600.1]
GT2 (9): CNEO_0121 [CAH0434868.1]; CNEO_3397 [CAH0437963.1]; CNEO_3847 [CAH0438394.1]; CNEO_4207 [CAH0438737.1]; CNEO_3276 [CAH0437847.1]; CNEO_3903 [CAH0438447.1]; CNEO_4332 [CAH0438857.1]; CNEO_4318 [CAH0438844.1]; CNEO_4210 [CAH0438740.1]
GT4 (5): CNEO_4191 [CAH0438722.1]; CNEO_0514 [CAH0435242.1]; CNEO_0519 [CAH0435247.1]; CNEO_4338 [CAH0438861.1]; CNEO_4196 [CAH0438727.1]
GT4+GT4 (1): CNEO_4327 [CAH0438853.1]
GT5 (2): CNEO_4514 (GlgA) [CAH0439021.1]; CNEO_4523 (GlgA) [CAH0439025.1]
GT8 (1): CNEO_1421 [CAH0436097.1]
GT26 (1): CNEO_3558 [CAH0438115.1]
GT28 (2): CNEO_0536 [CAH0435263.1]; CNEO_3895 [CAH0438441.1]
GT35 (2): CNEO_3742 (GlgP) [CAH0438292.1]; CNEO_0370 (GlgP) [CAH0435108.1]
GT119 (3): CNEO_2070 (SpovE) [CAH0436711.1]; CNEO_0715 (RodA) [CAH0435432.1]; CNEO_4449 [CAH0438969.1]
GTnc (2): CNEO_3837 (fragment) [CAH0438384.1]; CNEO_3849 [CAH0438396.1]
PL1+CBM77 (1): CNEO_2727 [CAH0437335.1]
CE2 (1): CNEO_2219 [CAH0436855.1]
CE4 (7): CNEO_2008 [CAH0436652.1]; CNEO_0499 [CAH0435228.1]; CNEO_3544 (PdaA) [CAH0438103.1]; CNEO_1542 [CAH0436206.1]; CNEO_1170 [CAH0435862.1]; CNEO_3919 [CAH0438463.1]; CNEO_0498 [CAH0435227.1]
CE9 (2): CNEO_0412 (NagA) [CAH0435149.1]; CNEO_0306 (NagA) [CAH0435047.1]
CE20 (1): CNEO_0648 [CAH0435372.1]
CBM22+GH10+CBMnc+CBM9 (1): CNEO_0647 (XynA) [CAH0435371.1]
CBM27+GH26+CBM23 (1): CNEO_0969 [CAH0435670.1]
CBM32+CBM32+CBM51+CBM51 (1): CNEO_1452 [CAH0436123.1]
CBM32+CBM32+GH81+CBM32+CBM32 (1): CNEO_4029 [CAH0438568.1]
CBM32+GH55+CBM32 (1): CNEO_4030 [CAH0438569.1]
CBM34+GH13 (2): CNEO_0374 [CAH0435112.1]; CNEO_2145 [CAH0436786.1]
CBM48+GH13 (3): CNEO_2570 (GlgX) [CAH0437187.1]; CNEO_4515 (GlgB) [CAH0439022.1]; CNEO_1644 (PulA) [CAH0436301.1]
CBM50 (3): CNEO_3634 [CAH0438189.1]; CNEO_1842 [CAH0436490.1]; CNEO_0524 [CAH0435252.1]
CBMnc (1): CNEO_3115 [CAH0437693.1]

This is Clostridium neonatale.